Beta-ketoadipate pathway in Lentzea jiangxiensis

Class: Aromatic compound metabolism. Proteins placed by automatic annotation (unreviewed entries).

Sub-pathway: 5-oxo-4,5-dihydro-2-furylacetate from catechol
Step 3 of 3: muconolactone Delta-isomerase (EC 5.3.3.4). Genes: SAMN05421507_10293 (A0A1H0IG58)
  (S)-muconolactone = (4,5-dihydro-5-oxofuran-2-yl)-acetate [RHEA:12348]
